# Amino acid metabolism > biosynthesis > glutamate family > glutamate-derived amino acids > arginine > argininosuccinate synthetase

Organism: Coffea canephora
Source: MapMan bin assignment (PLAZA 5.0)

Genes assigned to this bin (1):
- Cc00_g12840

Identifier: 4.1.1.1.2.3
Parent bin: Amino acid metabolism > biosynthesis > glutamate family > glutamate-derived amino acids > arginine
